Fatty acid beta-oxidation in Candidatus Accumulibacter cognatus

Class: Lipid metabolism. Proteins placed by automatic annotation (unreviewed entries).

Member: long-chain-acyl-CoA dehydrogenase (EC 1.3.8.8); medium-chain acyl-CoA dehydrogenase (EC 1.3.8.7). Genes: fadE (AW06_000279, A0A080MAR5)
  a long-chain 2,3-saturated fatty acyl-CoA + oxidized [electron-transfer flavoprotein] + H(+) = a long-chain (2E)-enoyl-CoA + reduced [electron-transfer flavoprotein] [RHEA:17721]
  a medium-chain 2,3-saturated fatty acyl-CoA + oxidized [electron-transfer flavoprotein] + H(+) = a medium-chain (2E)-enoyl-CoA + reduced [electron-transfer flavoprotein] [RHEA:14477]
Member: 3-hydroxyacyl-CoA dehydrogenase (EC 1.1.1.35). Genes: fadN_2 (AW06_000303, A0A080MAL7), fadN_1 (AW06_000299, A0A080MAT0), fadJ (AW06_000281, A0A080MCW6), fadB (AW06_000301, A0A080MCY6)
  a (3S)-3-hydroxyacyl-CoA + NAD(+) = a 3-oxoacyl-CoA + NADH + H(+) [RHEA:22432]
Other members. Genes: echA8_3 (AW06_001768, A0A080M779)
